S-adenosylmethioninamine biosynthesis in Tepidibacter thalassicus DSM 15285

Class: Amine and polyamine biosynthesis. Proteins placed by automatic annotation (unreviewed entries).

Sub-pathway: S-adenosylmethioninamine from S-adenosyl-L-methionine
Step 1 of 1: adenosylmethionine decarboxylase (EC 4.1.1.50). Genes: speH (SAMN02744040_00673, A0A1M5PZN4)
  S-adenosyl-L-methionine + H(+) = S-adenosyl 3-(methylsulfanyl)propylamine + CO2 [RHEA:15981]
